AGORA2 Noviherbaspirillum massiliense JC206, a genome-scale metabolic model of Noviherbaspirillum massiliense JC206: subsystems with one or two reactions
Reactions are grouped by the subsystem they have in other AGORA2 strains.

Carbon fixation pathways in prokaryotes
1. 3-Hydroxypropionyl-CoA hydro-lyase (3HPCOAHL)
   3-hydroxypropanoyl-CoA(4-) <=> Water + acryloyl-CoA(4-)  (cytoplasm)
   Genes: Noviherbaspirillum_massiliense_JC206.RAST.CDS.2683 or Noviherbaspirillum_massiliense_JC206.RAST.CDS.369 or Noviherbaspirillum_massiliense_JC206.RAST.CDS.154 or Noviherbaspirillum_massiliense_JC206.RAST.CDS.1575 or Noviherbaspirillum_massiliense_JC206.RAST.CDS.3765 or Noviherbaspirillum_massiliense_JC206.RAST.CDS.1770 or Noviherbaspirillum_massiliense_JC206.RAST.CDS.2685 or Noviherbaspirillum_massiliense_JC206.RAST.CDS.3932 or Noviherbaspirillum_massiliense_JC206.RAST.CDS.3284 or Noviherbaspirillum_massiliense_JC206.RAST.CDS.3532

Aminobenzoate degradation
1. 4-Nitrophenyl phosphate phosphohydrolase (4NTPPH2), EC 3.1.3.1, 3.1.3.2, 3.1.3.41
   4-nitrophenyl phosphate(2-) + Water => proton + hydrogenphosphate + 4-Hydroxynitrobenzene, p-Nitrophenol  (cytoplasm)
   Genes: Noviherbaspirillum_massiliense_JC206.RAST.CDS.2437

Pentose and glucuronate interconversions
1. arabinose-5-phosphate isomerase (A5PISO), EC 5.3.1.13
   D-ribulose 5-phosphate(2-) <=> D-Arabinose 5-phosphate  (cytoplasm)
   Genes: Noviherbaspirillum_massiliense_JC206.RAST.CDS.230
2. 2-dehydro-3-deoxygluconokinase (DDGLK), EC 2.7.1.178, 2.7.1.45
   2-Dehydro-3-deoxy-D-gluconate + ATP => 2-Dehydro-3-deoxy-D-gluconate 6-phosphate + ADP + proton  (cytoplasm)
   Genes: Noviherbaspirillum_massiliense_JC206.RAST.CDS.930

Benzoate degradation
1. 4-carboxymuconolactone decarboxylase (CMLDC), EC 4.1.1.44
   2-Carboxy-2,5-dihydro-5-oxofuran-2-acetate + proton => 5-Oxo-4,5-dihydrofuran-2-acetate + Carbon dioxide  (cytoplasm)
   Genes: Noviherbaspirillum_massiliense_JC206.RAST.CDS.4089 or Noviherbaspirillum_massiliense_JC206.RAST.CDS.3072
2. 3-oxoadipate enol-lactone hydrolase (OXOAEL), EC 3.1.1.24
   5-Oxo-4,5-dihydrofuran-2-acetate + Water => 3-Oxoadipate + proton  (cytoplasm)
   Genes: Noviherbaspirillum_massiliense_JC206.RAST.CDS.714 or Noviherbaspirillum_massiliense_JC206.RAST.CDS.3687 or Noviherbaspirillum_massiliense_JC206.RAST.CDS.1695

Nucleotide sugar metabolism
1. Glucose-1-Phosphate Thymidylyltransferase (G1PTT), EC 2.7.7.24
   dTTP + D-Glucose 1-phosphate + proton => dTDP-glucose(2-) + Diphosphate  (cytoplasm)
   Genes: Noviherbaspirillum_massiliense_JC206.RAST.CDS.2588 or Noviherbaspirillum_massiliense_JC206.RAST.CDS.35
2. DTDPglucose 4, 6-Dehydratase (TDPGDH), EC 4.2.1.46
   dTDP-glucose(2-) => dTDP-4-dehydro-6-deoxy-alpha-D-glucose(2-) + Water  (cytoplasm)
   Genes: Noviherbaspirillum_massiliense_JC206.RAST.CDS.2590

tRNA Charging
1. glutamyl-tRNA reductase (GLUTRR), EC 1.2.1.70
   L-Glutamyl-tRNA(Glu) + proton + Nicotinamide adenine dinucleotide phosphate - reduced => L-Glutamate 1-semialdehyde + Nicotinamide adenine dinucleotide phosphate + tRNA (Glu)  (cytoplasm)
   Genes: Noviherbaspirillum_massiliense_JC206.RAST.CDS.176
2. Glutamyl-tRNA synthetase (GLUTRS), EC 6.1.1.17
   ATP + L-glutamate + tRNA (Glu) => AMP + L-Glutamyl-tRNA(Glu) + Diphosphate  (cytoplasm)
   Genes: Noviherbaspirillum_massiliense_JC206.RAST.CDS.2156

Tetrahydrobiopterin metabolism
1. GTP Cyclohydrolase I (GTPCI), EC 3.5.4.16
   GTP + Water => 7,8-dihydroneopterin 3-triphosphate(4-) + Formate + proton  (cytoplasm)
   Genes: Noviherbaspirillum_massiliense_JC206.RAST.CDS.3214 or Noviherbaspirillum_massiliense_JC206.RAST.CDS.426
2. Tetrahydrobiopterin-4A-Carbinolamine Dehydratase (THBPT4ACAMDASE)
   4a-hydroxytetrahydrobiopterin => 6,7-dihydrobiopterin + Water  (cytoplasm)
   Genes: Noviherbaspirillum_massiliense_JC206.RAST.CDS.2215

Miscellaneous
1. Carboxylic Acid Dissociation (H2CO3D), EC 4.2.1.1
   Carbon dioxide + Water <=> proton + Bicarbonate  (cytoplasm)
   Genes: Noviherbaspirillum_massiliense_JC206.RAST.CDS.2492

Oxidative phosphorylation
1. Inorganic Diphosphatase (PPA), EC 3.6.1.1
   Water + Diphosphate => proton + 2 hydrogenphosphate  (cytoplasm)
   Genes: Noviherbaspirillum_massiliense_JC206.RAST.CDS.2126

Selenoamino acid metabolism
1. Selenophosphate Synthase (SELNPS), EC 2.7.9.3
   ATP + Water + Selenide => AMP + hydrogenphosphate + Selenophosphate  (cytoplasm)
   Genes: Noviherbaspirillum_massiliense_JC206.RAST.CDS.2422

Drug metabolism
1. NAD(P) transhydrogenase, periplasmatic (THD2pp), EC 1.6.1.1
   2 proton [periplasm] + Nicotinamide adenine dinucleotide - reduced [cytoplasm] + Nicotinamide adenine dinucleotide phosphate [cytoplasm] => 2 proton [cytoplasm] + Nicotinamide adenine dinucleotide [cytoplasm] + Nicotinamide adenine dinucleotide phosphate - reduced [cytoplasm]